RNA biosynthesis > RNA polymerase II-dependent transcription > transcription co-activation > TFIId complex > component TAF4
Zostera marina, MapMan bin assignment (PLAZA 5.0)

Identifier: 15.3.4.2.4
Parent bin: RNA biosynthesis > RNA polymerase II-dependent transcription > transcription co-activation > TFIId complex

Genes assigned to this bin (1):
- Zosma03g29450
